Organism: Paraplanobispora takensis. Proteins placed by automatic annotation (unreviewed entries).

Sub-pathway: L-tryptophan from chorismate
Step 1 of 5: anthranilate synthase (EC 4.1.3.27). Genes: Pta02_54370 (A0A8J3WUZ3)
  chorismate + L-glutamine = anthranilate + pyruvate + L-glutamate + H(+) [RHEA:21732]
Step 2 of 5: anthranilate phosphoribosyltransferase (EC 2.4.2.18). Genes: trpD1 (Pta02_39480, A0A8J3SZ29), trpD (Pta02_76080, A0A8J3T650)
  N-(5-phospho-beta-D-ribosyl)anthranilate + diphosphate = 5-phospho-alpha-D-ribose 1-diphosphate + anthranilate [RHEA:11768]
Step 3 of 5: phosphoribosylanthranilate isomerase (EC 5.3.1.24). Genes: trpF (Pta02_77190, A0A8J3WXA6)
  N-(5-phospho-beta-D-ribosyl)anthranilate = 1-(2-carboxyphenylamino)-1-deoxy-D-ribulose 5-phosphate [RHEA:21540]
Step 4 of 5: indole-3-glycerol-phosphate synthase (EC 4.1.1.48). Genes: trpC1 (Pta02_44990, A0A8J3T134)
  1-(2-carboxyphenylamino)-1-deoxy-D-ribulose 5-phosphate + H(+) = (1S,2R)-1-C-(indol-3-yl)glycerol 3-phosphate + CO2 + H2O [RHEA:23476]
Step 5 of 5: tryptophan synthase (EC 4.2.1.20). Genes: trpB_1 (Pta02_45000, A0A8J3SXX7), trpA_1 (Pta02_45010, A0A8J3T1E3), trpA_2 (Pta02_78480, A0A8J3T6J4), trpB_2 (Pta02_78470, A0A8J3TEF6)
  (1S,2R)-1-C-(indol-3-yl)glycerol 3-phosphate + L-serine = D-glyceraldehyde 3-phosphate + L-tryptophan + H2O [RHEA:10532]

Pathway: L-tryptophan biosynthesis (amino-acid biosynthesis) in Paraplanobispora takensis.
